Oxidative Phosphorylation in Thermodesulfatator indicus DSM 15286
Subsystem of EMBL GEMs Thermodesulfatator indicus DSM 15286, a genome-scale metabolic model of Thermodesulfatator indicus DSM 15286. It holds 13 reactions and 6 genes.
The model file names no subsystems; reactions are grouped by the subsystem or pathway that their identifiers have in BiGG, VMH, KEGG or MetaCyc, so a group may be only a fragment of its pathway.

1. ATP synthase (four protons for one ATP) (periplasm) (ATPS4rpp), EC 3.6.3.14
   ADP [cytosol] + Phosphate [cytosol] + 4 H+ [periplasm] -> ATP [cytosol] + 3 H+ [cytosol] + H2O [cytosol]

2. Calcium transport via ABC system (CA2abc), EC 3.6.3.8
   ATP [cytosol] + H2O [cytosol] + Calcium [extracellular space] -> ADP [cytosol] + Calcium [cytosol] + H+ [cytosol] + Phosphate [cytosol]
   Genes: WP_013908514.1

3. Cytochrome oxidase bo3 (ubiquinol-8: 4 protons) (periplasm) (CYTBO3_4pp)
   4 H+ [cytosol] + 0.5 O2 [cytosol] + Ubiquinol-8 [cytosol] -> H2O [cytosol] + Ubiquinone-8 [cytosol] + 4 H+ [periplasm]

4. Formate dehydrogenase (quinone-8: 2 protons) (FDH2), EC 1.2.2.1
   Formate [cytosol] + 3 H+ [cytosol] + Ubiquinone-8 [cytosol] -> CO2 [cytosol] + Ubiquinol-8 [cytosol] + 2 H+ [extracellular space]
   Genes: WP_013908415.1

5. Hydrogenase (ubiquinone-8: 2 protons) (HYD1)
   2 H+ [cytosol] + H2 [cytosol] + Ubiquinone-8 [cytosol] -> Ubiquinol-8 [cytosol] + 2 H+ [extracellular space]
   Genes: WP_013906919.1 and WP_013906920.1

6. Hydrogenase (ubiquinone-8: 2 protons) (periplasm) (HYD1pp)
   2 H+ [cytosol] + H2 [cytosol] + Ubiquinone-8 [cytosol] -> Ubiquinol-8 [cytosol] + 2 H+ [periplasm]
   Genes: WP_013906919.1 and WP_013906920.1

7. Hydrogenase (menaquinone8: 2 protons) (periplasm) (HYD2pp)
   2 H+ [cytosol] + H2 [cytosol] + Menaquinone 8 [cytosol] -> Menaquinol 8 [cytosol] + 2 H+ [periplasm]
   Genes: WP_013906919.1 and WP_013906920.1

8. Nitrite Reductase (NADH) (NTRIR2x), EC 1.7.1.4
   5 H+ + 3 NADH + Nitrite -> 2 H2O + 3 NAD+ + Ammonium  (cytosol)
   Genes: WP_013908000.1

9. Thioredoxin reductase (NADPH) (TRDR), EC 1.8.1.9
   H+ + NADPH + Oxidized thioredoxin -> NADP+ + Reduced thioredoxin  (cytosol)
   Genes: WP_013907763.1

10. Dimethyl sulfoxide reductase (Demethylmenaquinol 8) (DMSOR2e)
   2-Demethylmenaquinol 8 [cytosol] + Dimethyl sulfoxide [extracellular space] -> 2-Demethylmenaquinone 8 [cytosol] + Dimethyl sulfide [extracellular space] + H2O [extracellular space]

11. Hydrogenase (Demethylmenaquinone-8: 2 protons) (HYD3), EC 1.18.99.1
   2-Demethylmenaquinone 8 [cytosol] + 2 H+ [cytosol] + H2 [cytosol] -> 2-Demethylmenaquinol 8 [cytosol] + 2 H+ [extracellular space]
   Genes: WP_013906919.1 and WP_013906920.1

12. Tetrathionate Dehydrogenase Demethylmenaquinol 8 periplasm (TETDHpp2)
   2-Demethylmenaquinol 8 [cytosol] + Tetrathionate [periplasm] -> 2-Demethylmenaquinone 8 [cytosol] + 2 H+ [periplasm] + 2 Thiosulfate [periplasm]

13. Hydrogenase (Demethylmenaquinone-8: 2 protons) (periplasm) (HYD3pp), EC 1.18.99.1
   2-Demethylmenaquinone 8 [cytosol] + 2 H+ [cytosol] + H2 [cytosol] -> 2-Demethylmenaquinol 8 [cytosol] + 2 H+ [periplasm]
   Genes: WP_013906919.1 and WP_013906920.1